A KEGG organism pathway
Organism: Urechidicola croceus (Prokaryotes > Bacteria > Bacteroidota > Urechidicola)
Derived from the reference map by orthology, which does not show that the pathway is active here.
Only part of this genome's gene assignments is listed here.

Reactions:
- Tetrahydrofolate <=> 5,10-Methylenetetrahydrofolate. 5,10-Methylenetetrahydrofolate + Glycine + H2O <=> Tetrahydrofolate + L-Serine (R00945, EC 2.1.2.1). Catalysed by glycine hydroxymethyltransferase: glyA (LPB138_03785).
- 5-Methyltetrahydrofolate <=> Tetrahydrofolate. 5-Methyltetrahydrofolate + L-Homocysteine <=> Tetrahydrofolate + L-Methionine (R00946, EC 2.1.1.13). Catalysed by 5-methyltetrahydrofolate--homocysteine methyltransferase: LPB138_07900.
- 5,10-Methenyltetrahydrofolate => Tetrahydrofolate. 5'-Phosphoribosylglycinamide + 5,10-Methenyltetrahydrofolate + H2O <=> 5'-Phosphoribosyl-N-formylglycinamide + Tetrahydrofolate (R04326, EC 2.1.2.2). Catalysed by phosphoribosylglycinamide formyltransferase 1: LPB138_11890.
- 10-Formyltetrahydrofolate <=> Tetrahydrofolate. 10-Formyltetrahydrofolate + 5'-Phosphoribosylglycinamide <=> Tetrahydrofolate + 5'-Phosphoribosyl-N-formylglycinamide (R04325, EC 2.1.2.2). Catalysed by phosphoribosylglycinamide formyltransferase 1: LPB138_11890.
- 10-Formyltetrahydrofolate <=> Tetrahydrofolate. 10-Formyltetrahydrofolate + 1-(5'-Phosphoribosyl)-5-amino-4-imidazolecarboxamide <=> Tetrahydrofolate + 1-(5'-Phosphoribosyl)-5-formamido-4-imidazolecarboxamide (R04560, EC 2.1.2.3). Catalysed by phosphoribosylaminoimidazolecarboxamide formyltransferase / IMP cyclohydrolase: LPB138_13645.

Other genes on the map:
- LPB138_06155: glycine dehydrogenase (aminomethyl-transferring) [K00281; EC 1.4.4.2]
- LPB138_04785: dihydrolipoyl dehydrogenase [K00382; EC 1.8.1.4]
- LPB138_13175: dihydrolipoyl dehydrogenase [K00382; EC 1.8.1.4]

Name of this pathway: One carbon pool by folate - Urechidicola croceus
KEGG pathway lul00670
Class: Metabolism > Metabolism of cofactors and vitamins
